Organism: Streptomyces bathyalis. Proteins placed by automatic annotation (unreviewed entries).

Sub-pathway: L-glutamate from L-proline
Step 1 of 2: proline dehydrogenase (EC 1.5.5.2). Genes: G4Z16_08270 (A0A7T1T4X0)
  L-proline + a quinone = (S)-1-pyrroline-5-carboxylate + a quinol + H(+) [RHEA:23784]
Step 2 of 2: L-glutamate gamma-semialdehyde dehydrogenase (EC 1.2.1.88). Genes: pruA (G4Z16_08265, A0A7T1T4S2)
  L-glutamate 5-semialdehyde + NAD(+) + H2O = L-glutamate + NADH + 2 H(+) [RHEA:30235]

Pathway: L-proline degradation into L-glutamate (amino-acid degradation) in Streptomyces bathyalis.
